Pathway: Peptidoglycan biosynthesis - Desulfosporosinus acidiphilus
KEGG pathway dai00550
Organism: Desulfosporosinus acidiphilus (Prokaryotes > Bacteria > Clostridia > Desulfosporosinus)
Derived from the reference map by orthology, which does not show that the pathway is active here.
Class: Metabolism > Glycan biosynthesis and metabolism

[Reactions]
  UDP-N-acetyl-alpha-D-glucosamine => UDP-N-acetyl-3-(1-carboxyvinyl)-D-glucosamine. Phosphoenolpyruvate + UDP-N-acetyl-alpha-D-glucosamine <=> UDP-N-acetyl-3-(1-carboxyvinyl)-D-glucosamine + Orthophosphate (R00660, EC 2.5.1.7). Catalysed by UDP-N-acetylglucosamine 1-carboxyvinyltransferase: Desaci_3754, Desaci_4622.
  UDP-N-acetyl-3-(1-carboxyvinyl)-D-glucosamine => UDP-N-acetylmuramate. UDP-N-acetylmuramate + NAD+ <=> UDP-N-acetyl-3-(1-carboxyvinyl)-D-glucosamine + NADH + H+ (R03191, EC 1.3.1.98). Catalysed by UDP-N-acetylmuramate dehydrogenase: Desaci_3755.
  UDP-N-acetylmuramate => UDP-N-acetylmuramoyl-L-alanine. ATP + UDP-N-acetylmuramate + L-Alanine <=> ADP + Orthophosphate + UDP-N-acetylmuramoyl-L-alanine (R03193, EC 6.3.2.8). Catalysed by UDP-N-acetylmuramate--alanine ligase: Desaci_0542.
  UDP-N-acetylmuramoyl-L-alanine => UDP-N-acetylmuramoyl-L-alanyl-D-glutamate. ATP + UDP-N-acetylmuramoyl-L-alanine + D-Glutamate <=> ADP + Orthophosphate + UDP-N-acetylmuramoyl-L-alanyl-D-glutamate (R02783, EC 6.3.2.9). Catalysed by UDP-N-acetylmuramoylalanine--D-glutamate ligase: Desaci_3759.
  UDP-N-acetylmuramoyl-L-alanyl-gamma-D-glutamyl-L-lysine + D-Alanyl-D-alanine => UDPMurNAc(oyl-L-Ala-D-gamma-Glu-L-Lys-D-Ala-D-Ala). ATP + UDP-N-acetylmuramoyl-L-alanyl-gamma-D-glutamyl-L-lysine + D-Alanyl-D-alanine <=> ADP + Orthophosphate + UDPMurNAc(oyl-L-Ala-D-gamma-Glu-L-Lys-D-Ala-D-Ala) (R04573, EC 6.3.2.10). Catalysed by UDP-N-acetylmuramoyl-tripeptide--D-alanyl-D-alanine ligase: Desaci_3761.
  UDPMurNAc(oyl-L-Ala-D-gamma-Glu-L-Lys-D-Ala-D-Ala) + di-trans,poly-cis-Undecaprenyl phosphate => MurAc(oyl-L-Ala-D-gamma-Glu-L-Lys-D-Ala-D-Ala)-diphospho-undecaprenol. UDPMurNAc(oyl-L-Ala-D-gamma-Glu-L-Lys-D-Ala-D-Ala) + di-trans,poly-cis-Undecaprenyl phosphate <=> UMP + MurAc(oyl-L-Ala-D-gamma-Glu-L-Lys-D-Ala-D-Ala)-diphospho-undecaprenol (R05629, EC 2.7.8.13). Catalysed by phospho-N-acetylmuramoyl-pentapeptide-transferase: Desaci_3760.
  MurAc(oyl-L-Ala-D-gamma-Glu-L-Lys-D-Ala-D-Ala)-diphospho-undecaprenol => Undecaprenyl-diphospho-N-acetylmuramoyl-(N-acetylglucosamine)-L-alanyl-gamma-D-glutamyl-L-lysyl-D-alanyl-D-alanine. MurAc(oyl-L-Ala-D-gamma-Glu-L-Lys-D-Ala-D-Ala)-diphospho-undecaprenol + UDP-N-acetyl-alpha-D-glucosamine <=> Undecaprenyl-diphospho-N-acetylmuramoyl-(N-acetylglucosamine)-L-alanyl-gamma-D-glutamyl-L-lysyl-D-alanyl-D-alanine + UDP (R05662, EC 2.4.1.227). Catalysed by UDP-N-acetylglucosamine--N-acetylmuramyl-(pentapeptide) pyrophosphoryl-undecaprenol N-acetylglucosamine transferase: Desaci_3757.
  Undecaprenyl-diphospho-N-acetylmuramoyl-(N-acetylglucosamine)-L-alanyl-gamma-D-glutamyl-L-lysyl-D-alanyl-D-alanine => Undecaprenyl-diphospho-N-acetylmuramoyl-(N-acetylglucosamine)-L-alanyl-D-isoglutaminyl-L-lysyl-D-alanyl-D-alanine. ATP + Undecaprenyl-diphospho-N-acetylmuramoyl-(N-acetylglucosamine)-L-alanyl-gamma-D-glutamyl-L-lysyl-D-alanyl-D-alanine + Ammonia <=> ADP + Orthophosphate + Undecaprenyl-diphospho-N-acetylmuramoyl-(N-acetylglucosamine)-L-alanyl-D-isoglutaminyl-L-lysyl-D-alanyl-D-alanine (R05030, EC 6.3.5.13). Catalysed by lipid II isoglutaminyl synthase (glutamine-hydrolysing): Desaci_0746; lipid II isoglutaminyl synthase (glutamine-hydrolysing): Desaci_0745.
  UDP-N-acetylmuramoyl-L-alanyl-D-glutamate => UDP-N-acetylmuramoyl-L-alanyl-gamma-D-glutamyl-meso-2,6-diaminopimelate. ATP + UDP-N-acetylmuramoyl-L-alanyl-D-glutamate + meso-2,6-Diaminoheptanedioate <=> ADP + Orthophosphate + UDP-N-acetylmuramoyl-L-alanyl-gamma-D-glutamyl-meso-2,6-diaminopimelate (R02788, EC 6.3.2.13). Catalysed by UDP-N-acetylmuramoyl-L-alanyl-D-glutamate--2,6-diaminopimelate ligase: Desaci_3762.
  UDP-N-acetylmuramoyl-L-alanyl-gamma-D-glutamyl-meso-2,6-diaminopimelate + D-Alanyl-D-alanine => UDP-N-acetylmuramoyl-L-alanyl-D-glutamyl-6-carboxy-L-lysyl-D-alanyl-D-alanine. ATP + UDP-N-acetylmuramoyl-L-alanyl-gamma-D-glutamyl-meso-2,6-diaminopimelate + D-Alanyl-D-alanine <=> ADP + Orthophosphate + UDP-N-acetylmuramoyl-L-alanyl-D-glutamyl-6-carboxy-L-lysyl-D-alanyl-D-alanine (R04617, EC 6.3.2.10). Catalysed by UDP-N-acetylmuramoyl-tripeptide--D-alanyl-D-alanine ligase: Desaci_3761.
  UDP-N-acetylmuramoyl-L-alanyl-D-glutamyl-6-carboxy-L-lysyl-D-alanyl-D-alanine + di-trans,poly-cis-Undecaprenyl phosphate => Undecaprenyl-diphospho-N-acetylmuramoyl-L-alanyl-D-glutamyl-meso-2,6-diaminopimeloyl-D-alanyl-D-alanine. UDP-N-acetylmuramoyl-L-alanyl-D-glutamyl-6-carboxy-L-lysyl-D-alanyl-D-alanine + di-trans,poly-cis-Undecaprenyl phosphate <=> UMP + Undecaprenyl-diphospho-N-acetylmuramoyl-L-alanyl-D-glutamyl-meso-2,6-diaminopimeloyl-D-alanyl-D-alanine (R05630, EC 2.7.8.13). Catalysed by phospho-N-acetylmuramoyl-pentapeptide-transferase: Desaci_3760.
  Undecaprenyl-diphospho-N-acetylmuramoyl-L-alanyl-D-glutamyl-meso-2,6-diaminopimeloyl-D-alanyl-D-alanine => Undecaprenyl-diphospho-N-acetylmuramoyl-(N-acetylglucosamine)-L-alanyl-D-glutamyl-meso-2,6-diaminopimeloyl-D-alanyl-D-alanine. Undecaprenyl-diphospho-N-acetylmuramoyl-L-alanyl-D-glutamyl-meso-2,6-diaminopimeloyl-D-alanyl-D-alanine + UDP-N-acetyl-alpha-D-glucosamine <=> Undecaprenyl-diphospho-N-acetylmuramoyl-(N-acetylglucosamine)-L-alanyl-D-glutamyl-meso-2,6-diaminopimeloyl-D-alanyl-D-alanine + UDP (R05032, EC 2.4.1.227). Catalysed by UDP-N-acetylglucosamine--N-acetylmuramyl-(pentapeptide) pyrophosphoryl-undecaprenol N-acetylglucosamine transferase: Desaci_3757.
  UDP-N-acetyl-3-(1-carboxyvinyl)-D-glucosamine => UDP-N-acetylmuramate. UDP-N-acetylmuramate + NADP+ <=> UDP-N-acetyl-3-(1-carboxyvinyl)-D-glucosamine + NADPH + H+ (R03192, EC 1.3.1.98). Catalysed by UDP-N-acetylmuramate dehydrogenase: Desaci_3755.
  D-Alanine <=> D-Alanyl-D-alanine. ATP + 2 D-Alanine <=> ADP + Orthophosphate + D-Alanyl-D-alanine (R01150, EC 6.3.2.4). Catalysed by D-alanine-D-alanine ligase: Desaci_2899.
  trans,trans-Farnesyl diphosphate => di-trans,poly-cis-Undecaprenyl diphosphate. trans,trans-Farnesyl diphosphate + 8 Isopentenyl diphosphate <=> di-trans,poly-cis-Undecaprenyl diphosphate + 8 Diphosphate (R06447, EC 2.5.1.31). Catalysed by undecaprenyl diphosphate synthase: Desaci_3555.
  di-trans,poly-cis-Undecaprenyl diphosphate => di-trans,poly-cis-Undecaprenyl phosphate. di-trans,poly-cis-Undecaprenyl diphosphate + H2O <=> di-trans,poly-cis-Undecaprenyl phosphate + Orthophosphate (R05627, EC 3.6.1.27). Catalysed by undecaprenyl-diphosphatase: Desaci_4192, Desaci_3599; undecaprenyl-diphosphatase: Desaci_2142, Desaci_4208, Desaci_3922.

[Other genes on the map]
  Desaci_0161: penicillin-binding protein, 1A family [K05366; EC 2.4.99.28, 3.4.16.4]
  Desaci_2767: penicillin-binding protein, 1A family [K05366; EC 2.4.99.28, 3.4.16.4]
  Desaci_4304: penicillin-binding protein 2 [K05515; EC 3.4.16.4]
  Desaci_3707: cell division protein FtsI/penicillin-binding protein 2 [K08384]
  Desaci_2942: cell division protein FtsI/penicillin-binding protein 2 [K08384]
  Desaci_3763: cell division protein FtsI/penicillin-binding protein 2 [K08384]
  Desaci_3679: cell division protein FtsI/penicillin-binding protein 2 [K05364]
  Desaci_2895: D-alanyl-D-alanine carboxypeptidase [K07258; EC 3.4.16.4]
  Desaci_2915: D-alanyl-D-alanine carboxypeptidase [K07258; EC 3.4.16.4]
  Desaci_3308: D-alanyl-D-alanine carboxypeptidase [K07258; EC 3.4.16.4]
  Desaci_3536: D-alanyl-D-alanine carboxypeptidase [K07258; EC 3.4.16.4]
  Desaci_2864: D-alanyl-D-alanine carboxypeptidase [K07258; EC 3.4.16.4]
